Glycerophospholipid metabolism in Amycolatopsis marina

Class: Membrane lipid metabolism. Proteins placed by automatic annotation (unreviewed entries).

Member: glycerol-3-phosphate dehydrogenase [NAD(P)(+)] (EC 1.1.1.94); glycerol-3-phosphate dehydrogenase (NAD(+)) (EC 1.1.1.8). Genes: gpsA (SAMN05216266_10544, A0A1I0YFR8)
  sn-glycerol 3-phosphate + NAD(+) = dihydroxyacetone phosphate + NADH + H(+) [RHEA:11092]
  sn-glycerol 3-phosphate + NADP(+) = dihydroxyacetone phosphate + NADPH + H(+) [RHEA:11096]
